Ascorbate and aldarate metabolism in Leminorella richardii
Subsystem of 158841.3 (emmamglass/ProbioticsAndWomensHealth), a genome-scale metabolic model of Leminorella richardii. It holds 7 reactions and 8 genes.
The model file names no subsystems; reactions are grouped by the subsystem or pathway that their identifiers have in BiGG, VMH, KEGG or MetaCyc, so a group may be only a fragment of its pathway.
Gene identifiers with a prefix, such as lri:NCTC12151_02560, appear to be sequence matches in KEGG and can belong to other species.

1. D-galactarate hydro-lyase, EC 4.2.1.42
   D-Mucic acid => 5-Dehydro-4-deoxy-D-glucarate + H2O  (cytosol)
   Genes: lri:NCTC12151_02560 or xyk:GT347_00410 or sod:Sant_2144

2. D-Glucarate hydro-lyase, EC 4.2.1.40
   D-Glucarate <=> H2O + 5-Dehydro-4-deoxy-D-glucarate  (cytosol)
   Genes: psb:Psyr_3120 or lri:NCTC12151_02557

3. 5-Dehydro-4-deoxy-D-glucarate tartronate-semialdehyde-lyase, EC 4.1.2.20
   5-Dehydro-4-deoxy-D-glucarate <=> Pyruvate + Tartronate semialdehyde  (cytosol)
   Genes: lri:NCTC12151_02556

4. rxn02346, EC 4.1.2.20
   Pyruvate + Tartronate semialdehyde <=> 2-Dehydro-3-deoxy-D-glucarate  (cytosol)
   Genes: lri:NCTC12151_02556

5. D-glucarate hydro-lyase, EC 4.2.1.40
   D-Glucarate <=> 2-Dehydro-3-deoxy-D-glucarate + H2O  (cytosol)
   Genes: psb:Psyr_3120 or lri:NCTC12151_02557

6. rxn07486, EC 2.7.1.69
   L-Ascorbate + Protein N-pros-phosphohistidine <=> L-Ascorbate 6-phosphate + Protein histidine  (cytosol)
   Genes: vpn:A21D_03954

7. L-Galactose:Nad+ 1-Oxidoreductase, EC 1.1.1.122, 1.1.1.316
   L-Galactose + NAD <=> L-Galactono-1,4-lactone + NADH + H+  (cytosol)
   Genes: bri:FDF13_08190